A KEGG organism pathway
Organism: Streptomyces vinaceus (Prokaryotes > Bacteria > Actinomycetota > Streptomyces)
Projected from a reference pathway through KEGG orthologs, so not all of it need apply to this organism.

Reactions:
Cholesterol => Cholest-4-en-3-one. Cholesterol + Oxygen <=> Cholest-4-en-3-one + Hydrogen peroxide (R01459, EC 1.1.3.6). Catalysed by cholesterol oxidase: CP980_03755, CP980_13465, CP980_24165.
Cholest-4-en-3-one => Delta4-Dafachronic acid. Cholest-4-en-3-one + 6 Reduced ferredoxin + 6 H+ + 3 Oxygen <=> Delta4-Dafachronic acid + 6 Oxidized ferredoxin + 4 H2O (R11357, EC 1.14.15.29). Catalysed by cholest-4-en-3-one 26-monooxygenase: CP980_23215.
Androstenedione => Androsta-1,4-diene-3,17-dione. Androstenedione + Acceptor <=> Androsta-1,4-diene-3,17-dione + Reduced acceptor (R09884, EC 1.3.99.4). Catalysed by 3-oxosteroid 1-dehydrogenase: CP980_29965.
3-Hydroxy-9,10-secoandrosta-1,3,5(10)-triene-9,17-dione => 3,4-Dihydroxy-9,10-secoandrosta-1,3,5(10)-triene-9,17-dione. 3-Hydroxy-9,10-secoandrosta-1,3,5(10)-triene-9,17-dione + Reduced FMN + Oxygen <=> 3,4-Dihydroxy-9,10-secoandrosta-1,3,5(10)-triene-9,17-dione + FMN + H2O (R09819, EC 1.14.14.12). Catalysed by 3-hydroxy-9,10-secoandrosta-1,3,5(10)-triene-9,17-dione monooxygenase reductase component: CP980_19175.
3-[(3aS,4S,7aS)-7a-Methyl-1,5-dioxo-octahydro-1H-inden-4-yl]propanoate => 3-[(3aS,4S,7aS)-7a-Methyl-1,5-dioxo-octahydro-1H-inden-4-yl]propanoyl-CoA. ATP + 3-[(3aS,4S,7aS)-7a-Methyl-1,5-dioxo-octahydro-1H-inden-4-yl]propanoate + CoA <=> AMP + Diphosphate + 3-[(3aS,4S,7aS)-7a-Methyl-1,5-dioxo-octahydro-1H-inden-4-yl]propanoyl-CoA (R10769, EC 6.2.1.41). Catalysed by HIP---CoA ligase: CP980_19310.
3-[(3aS,4S,7aS)-7a-Methyl-1,5-dioxo-octahydro-1H-inden-4-yl]propanoyl-CoA <=> 3-[(3aS,4S,5R,7aS)-5-Hydroxy-7a-methyl-1-oxooctahydro-1H-inden-4-yl]propanoyl-CoA (R13475, EC 1.1.-.-). Catalysed by hydroxylacyl dehydrogenase: CP980_24820.
3-[(3aS,4S,5R,7aS)-5-Hydroxy-7a-methyl-1-oxooctahydro-1H-inden-4-yl]propanoyl-CoA => (2E)-3-[(3aS,4S,5R,7aS)-5-Hydroxy-7a-methyl-1-oxooctahydro-1H-inden-4-yl]prop-2-enoyl-CoA. 3-[(3aS,4S,5R,7aS)-5-Hydroxy-7a-methyl-1-oxooctahydro-1H-inden-4-yl]propanoyl-CoA + Acceptor <=> (2E)-3-[(3aS,4S,5R,7aS)-5-Hydroxy-7a-methyl-1-oxooctahydro-1H-inden-4-yl]prop-2-enoyl-CoA + Reduced acceptor (R13476, EC 1.3.99.-). Catalysed by 5OH-HIP-CoA dehydrogenase: CP980_19165.
(2E)-3-[(3aS,4S,5R,7aS)-5-Hydroxy-7a-methyl-1-oxooctahydro-1H-inden-4-yl]prop-2-enoyl-CoA => 3-[(3aS,4S,5R,7aS)-5-Hydroxy-7a-methyl-1-oxooctahydro-1H-inden-4-yl]-3-hydroxypropanoyl-CoA. (2E)-3-[(3aS,4S,5R,7aS)-5-Hydroxy-7a-methyl-1-oxooctahydro-1H-inden-4-yl]prop-2-enoyl-CoA + H2O <=> 3-[(3aS,4S,5R,7aS)-5-Hydroxy-7a-methyl-1-oxooctahydro-1H-inden-4-yl]-3-hydroxypropanoyl-CoA (R13477, EC 4.2.1.-). Catalysed by enoyl-CoA hydratase: CP980_26255.
3-[(3aS,4S,5R,7aS)-5-Hydroxy-7a-methyl-1-oxooctahydro-1H-inden-4-yl]-3-hydroxypropanoyl-CoA <=> 3-[(3aS,4S,5R,7aS)-5-Hydroxy-7a-methyl-1-oxooctahydro-1H-inden-4-yl]-3-oxopropanoyl-CoA (R13478). Catalysed by 3-hydroxyl acyl-CoA dehydrogenase: CP980_24875.
3-[(3aS,4S,5R,7aS)-5-Hydroxy-7a-methyl-1-oxooctahydro-1H-inden-4-yl]-3-oxopropanoyl-CoA => Acetyl-CoA + (3aS,4S,5R,7aS)-5-Hydroxy-7a-methyl-1-oxooctahydro-1H-indene-4-carboxyl-CoA. 3-[(3aS,4S,5R,7aS)-5-Hydroxy-7a-methyl-1-oxooctahydro-1H-inden-4-yl]-3-oxopropanoyl-CoA + CoA <=> (3aS,4S,5R,7aS)-5-Hydroxy-7a-methyl-1-oxooctahydro-1H-indene-4-carboxyl-CoA + Acetyl-CoA (R13479, EC 2.3.1.16). Catalysed by acetyl-CoA acyltransferase: CP980_07670, CP980_23220, CP980_23360, CP980_24830.
(3aS,4S,5R,7aS)-5-Hydroxy-7a-methyl-1-oxooctahydro-1H-indene-4-carboxyl-CoA <=> (7aS)-7a-Methyl-1,5-dioxo-2,3,5,6,7,7a-hexahydro-1H-indene-4-carboxyl-CoA (R13480). Catalysed by hydroxylacyl dehydrogenase: CP980_24820; acyl-CoA dehydrogenase: CP980_24850.
(7aS)-7a-Methyl-1,5-dioxo-2,3,5,6,7,7a-hexahydro-1H-indene-4-carboxyl-CoA => (3R)-2-(2-carboxyethyl)-3-methyl-6-oxocyclohex-1-ene-1-carboxyl-CoA. (7aS)-7a-Methyl-1,5-dioxo-2,3,5,6,7,7a-hexahydro-1H-indene-4-carboxyl-CoA + H2O <=> (3R)-2-(2-carboxyethyl)-3-methyl-6-oxocyclohex-1-ene-1-carboxyl-CoA (R13481, EC 4.1.-.-). Catalysed by HIEC-CoA hydrolase: CP980_24865.
(3R)-2-(2-carboxyethyl)-3-methyl-6-oxocyclohex-1-ene-1-carboxyl-CoA => 9-Carboxy-6-methyl-3,7-dioxononanoyl-CoA. (3R)-2-(2-carboxyethyl)-3-methyl-6-oxocyclohex-1-ene-1-carboxyl-CoA + H2O <=> 9-Carboxy-6-methyl-3,7-dioxononanoyl-CoA (R13482, EC 4.1.-.-). Catalysed by COCHEA-CoA hydrolase beta subunit: CP980_24855.
9-Carboxy-6-methyl-3,7-dioxononanoyl-CoA => Acetyl-CoA + 7-Carboxy-4-methyl-5-oxoheptanoyl-CoA. 9-Carboxy-6-methyl-3,7-dioxononanoyl-CoA + CoA <=> 7-Carboxy-4-methyl-5-oxoheptanoyl-CoA + Acetyl-CoA (R13483, EC 2.3.1.16). Catalysed by acetyl-CoA acyltransferase: CP980_07670, CP980_23220, CP980_23360, CP980_24830.
7-Carboxy-4-methyl-5-oxoheptanoyl-CoA => (2E)-7-Carboxy-4-methyl-5-oxohept-2-enoyl-CoA. 7-Carboxy-4-methyl-5-oxoheptanoyl-CoA + Acceptor <=> (2E)-7-Carboxy-4-methyl-5-oxohept-2-enoyl-CoA + Reduced acceptor (R13484, EC 1.3.99.-). Catalysed by acyl-CoA dehydrogenase: CP980_24815; acyl-CoA dehydrogenase: CP980_24810.
Delta4-Dafachronic acid => (25S)-3-Oxocholest-4-en-26-oyl-CoA. ATP + Delta4-Dafachronic acid + CoA <=> AMP + Diphosphate + (25S)-3-Oxocholest-4-en-26-oyl-CoA (R10770, EC 6.2.1.42). Catalysed by 3-oxocholest-4-en-26-oate---CoA ligase: CP980_29910.
(25S)-3-Oxocholest-4-en-26-oyl-CoA => 3-Oxocholest-4,24-dien-26-oyl-CoA. (25S)-3-Oxocholest-4-en-26-oyl-CoA + Acceptor <=> 3-Oxocholest-4,24-dien-26-oyl-CoA + Reduced acceptor (R13463, EC 1.3.99.-). Catalysed by 3-oxocholest-4-en-26-oyl-CoA dehydrogenase alpha subunit: CP980_17445, CP980_29760; 3-oxocholest-4-en-26-oyl-CoA dehydrogenase beta subunit: CP980_16745, CP980_17455.
(25R)-3-Oxocholest-4-en-26-oate => (25R)-3-Oxocholest-4-en-26-oyl-CoA. (25R)-3-Oxocholest-4-en-26-oate + ATP + CoA <=> (25R)-3-Oxocholest-4-en-26-oyl-CoA + AMP + Diphosphate (R13461, EC 6.2.1.42). Catalysed by 3-oxocholest-4-en-26-oate---CoA ligase: CP980_29910.
(25R)-3-Oxocholest-4-en-26-oyl-CoA <=> (25S)-3-Oxocholest-4-en-26-oyl-CoA (R13462, EC 5.1.99.4). Catalysed by alpha-methylacyl-CoA racemase: CP980_06045.
3,24-Dioxocholest-4-en-26-oyl-CoA => Propanoyl-CoA + 3-Oxochol-4-en-24-oyl-CoA. 3,24-Dioxocholest-4-en-26-oyl-CoA + CoA <=> 3-Oxochol-4-en-24-oyl-CoA + Propanoyl-CoA (R13467, EC 2.3.1.16). Catalysed by acetyl-CoA acyltransferase: CP980_07670, CP980_23220, CP980_23360, CP980_24830.
3-Oxochol-4,22-dien-24-oyl-CoA => (22S)-Hydroxy-3-oxochol-4-en-24-oyl-CoA. 3-Oxochol-4,22-dien-24-oyl-CoA + H2O <=> (22S)-Hydroxy-3-oxochol-4-en-24-oyl-CoA (R13469). Catalysed by 3-oxochol-4,22-dien-24-oyl-CoA hydratase (S-form): CP980_23390.
(22S)-Hydroxy-3-oxochol-4-en-24-oyl-CoA => 3,22-Dioxochol-4-en-24-oyl-CoA. (22S)-Hydroxy-3-oxochol-4-en-24-oyl-CoA + NAD+ <=> 3,22-Dioxochol-4-en-24-oyl-CoA + NADH + H+ (R13470, EC 1.1.1.-). Catalysed by (22S)-hydroxy-3-oxochol-4-en-24-oyl-CoA dehydrogenase: CP980_23400.
3,22-Dioxochol-4-en-24-oyl-CoA => Acetyl-CoA + 3-Oxopregnene-20-carboxyl-CoA. 3,22-Dioxochol-4-en-24-oyl-CoA + CoA <=> 3-Oxopregnene-20-carboxyl-CoA + Acetyl-CoA (R13471, EC 2.3.1.16). Catalysed by acetyl-CoA acyltransferase: CP980_07670, CP980_23220, CP980_23360, CP980_24830.
3-Oxo-4,17-pregnadiene-20-carboxyl-CoA => 17-Hydroxy-3-oxo-4-pregnene-20-carboxyl-CoA. 3-Oxo-4,17-pregnadiene-20-carboxyl-CoA + H2O <=> 17-Hydroxy-3-oxo-4-pregnene-20-carboxyl-CoA (R13473, EC 4.2.1.-). Catalysed by 3-oxo-4,17-pregnadiene-20-carboxyl-CoA hydratase alpha subunit: CP980_17450; 3-oxo-4,17-pregnadiene-20-carboxyl-CoA hydratase beta subunit: CP980_17460.
17-Hydroxy-3-oxo-4-pregnene-20-carboxyl-CoA => Propanoyl-CoA + Androstenedione. 17-Hydroxy-3-oxo-4-pregnene-20-carboxyl-CoA <=> Androstenedione + Propanoyl-CoA (R13474, EC 4.1.3.-). Catalysed by 17-hydroxy-3-oxo-4-pregnene-20-carboxyl-CoA lyase: CP980_17465.

Other genes on the map:
CP980_24860: CoA transferase subunit

The pathway described above: Steroid degradation - Streptomyces vinaceus
KEGG pathway svn00984
Class: Metabolism > Xenobiotics biodegradation and metabolism
